CTP biosynthesis via de novo pathway in Mycolicibacterium canariasense

Class: Pyrimidine metabolism. Proteins placed by automatic annotation (unreviewed entries).

Sub-pathway: UDP from UMP (UMPK route)
Step 1 of 1: UMP kinase (EC 2.7.4.22). Genes: pyrH (RMCC_2205, A0A117I9R3)
  UMP + ATP = UDP + ADP [RHEA:24400]

Sub-pathway: CTP from UDP
Step 2 of 2: CTP synthase (glutamine hydrolyzing) (EC 6.3.4.2). Genes: RMCC_5709 (A0A100WHQ8)
  UTP + L-glutamine + ATP + H2O = CTP + L-glutamate + ADP + phosphate + 2 H(+) [RHEA:26426]
